D-gluconate degradation in Gossypium hirsutum

Class: Carbohydrate acid metabolism. Proteins placed by automatic annotation (unreviewed entries).

Member: gluconokinase (EC 2.7.1.12). Genes: LOC107895294 (A0A1U8IJM3), LOC107912881 (A0A1U8K2H9)
  D-gluconate + ATP = 6-phospho-D-gluconate + ADP + H(+) [RHEA:19433]
